Pavir.9NG196000 targets
Panicum virgatum, PlantRegMap

Genes with the motif in their promoter (732):
Pavir.2NG292500, Pavir.J474500, Pavir.1KG545400, Pavir.7KG124800, Pavir.9NG138700, Pavir.6KG129900, Pavir.8KG208700, Pavir.1KG456200, Pavir.J226800, Pavir.9KG171400, Pavir.7KG132300, Pavir.3KG101600, Pavir.8KG157300, Pavir.4KG288800, Pavir.4KG096200, Pavir.J081500, Pavir.1KG299200, Pavir.3NG303300, Pavir.2KG098100, Pavir.2KG225200, Pavir.1NG460700, Pavir.3KG102300, Pavir.7KG323600, Pavir.2NG312800, Pavir.9NG005600,
Pavir.2KG571700, Pavir.9NG842200, Pavir.2KG563500, Pavir.3KG127500, Pavir.1KG223200, Pavir.4NG092200, Pavir.4NG085400, Pavir.2KG383100, Pavir.2NG358000, Pavir.8KG102200, Pavir.4KG038100, Pavir.7NG066800, Pavir.3KG391800, Pavir.3KG143300, Pavir.7KG026000, Pavir.2KG302400, Pavir.8NG295100, Pavir.8KG053100, Pavir.3KG516000, Pavir.9KG169300, Pavir.3KG472800, Pavir.5NG578100, Pavir.J208200, Pavir.J208100, Pavir.9KG606900,
Pavir.J754600, Pavir.6NG066200, Pavir.J783800, Pavir.5NG521700, Pavir.J426900, Pavir.8KG312300, Pavir.3NG257000, Pavir.4KG375000, Pavir.9KG206900, Pavir.2NG030800, Pavir.2NG192300, Pavir.9NG109100, Pavir.9KG084000, Pavir.1KG141900, Pavir.4NG294500, Pavir.3KG005300, Pavir.3KG363100, Pavir.6KG152400, Pavir.5NG156800, Pavir.6NG019600, Pavir.5NG142000, Pavir.9NG152400, Pavir.J685400, Pavir.1KG075100, Pavir.2KG142100,
Pavir.9KG224500, Pavir.9NG616000, Pavir.2KG021200, Pavir.9NG494900, Pavir.3NG023100, Pavir.3NG071300, Pavir.5NG449000, Pavir.9NG212100, Pavir.3KG095800, Pavir.J409800, Pavir.3NG010500, Pavir.8NG018600, Pavir.2NG069000, Pavir.2NG298100, Pavir.2NG401200, Pavir.4KG182600, Pavir.J177600, Pavir.5KG186900, Pavir.8NG339900, Pavir.9NG396500, Pavir.3NG264500, Pavir.9NG294500, Pavir.8KG208800, Pavir.2KG079700, Pavir.7NG198900,
Pavir.1KG546100, Pavir.9KG310700, Pavir.5KG455700, Pavir.1KG157800, Pavir.7NG260300, Pavir.1NG015000, Pavir.5KG453000, Pavir.5KG171100, Pavir.2NG305500, Pavir.7NG055900, Pavir.3KG179700, Pavir.8NG049100, Pavir.9KG000300, Pavir.1KG392900, Pavir.4KG001700, Pavir.7KG314600, Pavir.2KG037900, Pavir.2NG098900, Pavir.1NG556400, Pavir.3NG003900, Pavir.8NG109100, Pavir.J157100, Pavir.7KG258800, Pavir.6KG370300, Pavir.6KG167800,
Pavir.1NG271200, Pavir.7KG041500, Pavir.6KG246900, Pavir.1NG323400, Pavir.6NG305500, Pavir.6NG207100, Pavir.8KG314700, Pavir.1NG013300, Pavir.9NG429500, Pavir.2KG589400, Pavir.4NG080500, Pavir.9KG121900, Pavir.7KG362200, Pavir.1NG055600, Pavir.6KG023500, Pavir.3NG294100, Pavir.4NG298000, Pavir.8KG208900, Pavir.2NG018900, Pavir.6KG152600, Pavir.9KG471500, Pavir.9NG637200, Pavir.6NG273100, Pavir.7KG110000, Pavir.9NG294200,
Pavir.4KG314900, Pavir.9KG638500, Pavir.3KG394400, Pavir.5KG001000, Pavir.7NG048700, Pavir.9KG192400, Pavir.9NG274700, Pavir.5KG439700, Pavir.7NG351800, Pavir.5KG539000, Pavir.8KG142700, Pavir.9KG281000, Pavir.2KG188300, Pavir.8KG305600, Pavir.4KG289700, Pavir.8NG253500, Pavir.8NG097500, Pavir.1KG348200, Pavir.8KG393200, Pavir.1NG059200, Pavir.3KG013400, Pavir.3KG162800, Pavir.4KG181700, Pavir.3KG072100, Pavir.6NG346300,
Pavir.2NG331100, Pavir.1NG253300, Pavir.4NG147500, Pavir.1KG410000, Pavir.4KG050500, Pavir.8KG296600, Pavir.4NG172100, Pavir.6NG260600, Pavir.2KG396200, Pavir.9NG561700, Pavir.1NG075700, Pavir.2KG019400, Pavir.3NG294800, Pavir.4NG194900, Pavir.9KG122900, Pavir.2KG026500, Pavir.5KG317900, Pavir.4NG282200, Pavir.9NG484600, Pavir.6NG251000, Pavir.8KG198600, Pavir.8KG077700, Pavir.9NG418000, Pavir.3NG161300, Pavir.1KG152600,
Pavir.8KG206300, Pavir.8KG342500, Pavir.J766000, Pavir.2NG591400, Pavir.J079100, Pavir.2NG601200, Pavir.2NG493100, Pavir.8NG307500, Pavir.1NG483900, Pavir.J568200, Pavir.5NG261800, Pavir.2NG232700, Pavir.9KG103100, Pavir.3KG357700, Pavir.1KG003500, Pavir.5KG096800, Pavir.1KG219600, Pavir.6KG155000, Pavir.5KG620100, Pavir.9NG045200, Pavir.6NG310700, Pavir.2NG201000, Pavir.3NG312700, Pavir.5NG091300, Pavir.8KG055400,
Pavir.4NG010900, Pavir.J337600, Pavir.6NG141500, Pavir.7NG431500, Pavir.9NG223100, Pavir.3KG310600, Pavir.9NG822200, Pavir.3KG481600, Pavir.9NG245600, Pavir.8KG298000, Pavir.1NG454200, Pavir.5NG001800, Pavir.5KG042300, Pavir.4NG027500, Pavir.5KG574600, Pavir.9NG564800, Pavir.9NG775600, Pavir.8KG199100, Pavir.3KG548700, Pavir.1KG121400, Pavir.5KG373100, Pavir.9KG303500, Pavir.6KG315200, Pavir.3KG066200, Pavir.2KG457900,
Pavir.7KG077900, Pavir.9NG828100, Pavir.7NG014800, Pavir.J403200, Pavir.6KG323000, Pavir.7NG163400, Pavir.3KG154600, Pavir.2KG029100, Pavir.J345200, Pavir.1KG363000, Pavir.2NG196100, Pavir.5NG467700, Pavir.8KG124600, Pavir.7KG144600, Pavir.7NG035500, Pavir.5KG192000, Pavir.6NG252900, Pavir.9NG612300, Pavir.7NG273300, Pavir.4KG060900, Pavir.9NG520600, Pavir.5KG531900, Pavir.5KG033700, Pavir.1NG003400, Pavir.4NG052800,
Pavir.3KG541300, Pavir.8KG000600, Pavir.9KG154100, Pavir.4NG273600, Pavir.5KG490200, Pavir.9NG287000, Pavir.9NG279100, Pavir.J521400, Pavir.1NG349800, Pavir.4NG002200, Pavir.1KG061800, Pavir.5NG490500, Pavir.3KG384500, Pavir.4KG176400, Pavir.2NG210100, Pavir.2KG231200, Pavir.9NG026500, Pavir.1KG540900, Pavir.7KG002300, Pavir.5KG418500, Pavir.5NG498400, Pavir.3KG524300, Pavir.6KG354600, Pavir.8KG108200, Pavir.1NG147400,
Pavir.J681900, Pavir.4KG258800, Pavir.6NG066400, Pavir.6KG042300, Pavir.1KG371700, Pavir.9KG486100, Pavir.4KG171000, Pavir.5NG368600, Pavir.5KG097800, Pavir.1KG370600, Pavir.9NG604500, Pavir.5NG418500, Pavir.5KG498900, Pavir.4KG042800, Pavir.9NG472100, Pavir.5KG327700, Pavir.9KG046100, Pavir.8NG274800, Pavir.9KG475000, Pavir.4NG281600, Pavir.J429500, Pavir.2NG578200, Pavir.2NG502600, Pavir.9NG788500, Pavir.4KG170600,
Pavir.5KG287900, Pavir.5NG576000, Pavir.9NG060000, Pavir.5KG192600, Pavir.6KG262000, Pavir.6KG213400, Pavir.5NG209700, Pavir.5KG481700, Pavir.5NG368000, Pavir.1NG114500, Pavir.2KG593200, Pavir.1KG269600, Pavir.1KG462200, Pavir.5KG285800, Pavir.2NG238200, Pavir.8KG003200, Pavir.4KG362600, Pavir.9NG374700, Pavir.5KG744600, Pavir.4NG033600, Pavir.9KG034200, Pavir.9KG488300, Pavir.2NG070000, Pavir.2NG638000, Pavir.1NG515800,
Pavir.6NG092900, Pavir.8KG172000, Pavir.2KG535500, Pavir.J690700, Pavir.4KG287300, Pavir.9KG563600, Pavir.6KG274900, Pavir.5KG227600, Pavir.5KG243500, Pavir.8KG031100, Pavir.5KG640300, Pavir.7KG209500, Pavir.7NG438500, Pavir.6NG153800, Pavir.4KG269000, Pavir.2NG398100, Pavir.2NG621000, Pavir.J168400, Pavir.5KG707000, Pavir.9NG069700, Pavir.5NG495800, Pavir.5NG320900, Pavir.J594500, Pavir.5NG186500, Pavir.7KG259200,
Pavir.4KG050600, Pavir.3KG012200, Pavir.1KG093500, Pavir.6KG145200, Pavir.5KG033000, Pavir.8KG243600, Pavir.6KG180300, Pavir.5NG329600, Pavir.3KG001100, Pavir.5NG152400, Pavir.9KG046200, Pavir.8KG082200, Pavir.J724800, Pavir.2NG099400, Pavir.6NG134500, Pavir.2NG438600, Pavir.1KG177500, Pavir.9KG450400, Pavir.8KG146500, Pavir.5KG063500, Pavir.J221200, Pavir.J438800, Pavir.2NG132600, Pavir.2NG151400, Pavir.5NG468400,
Pavir.4NG251400, Pavir.8KG378500, Pavir.5NG043200, Pavir.6NG367800, Pavir.3NG308800, Pavir.2NG613600, Pavir.8NG130300, Pavir.9KG636800, Pavir.3KG511800, Pavir.9KG336000, Pavir.2NG548600, Pavir.5NG347200, Pavir.9NG817400, Pavir.9NG059900, Pavir.5NG531200, Pavir.2KG521500, Pavir.9NG277400, Pavir.3KG058800, Pavir.3NG136400, Pavir.7NG224300, Pavir.J186700, Pavir.3NG257500, Pavir.1KG373300, Pavir.1NG155100, Pavir.5NG130200,
Pavir.3KG038700, Pavir.6NG042400, Pavir.9KG324800, Pavir.9NG818900, Pavir.1KG317400, Pavir.J390800, Pavir.4KG392200, Pavir.9NG617200, Pavir.1NG338100, Pavir.3NG278400, Pavir.5KG601800, Pavir.J451800, Pavir.9KG184900, Pavir.1NG396200, Pavir.9NG459400, Pavir.1NG530800, Pavir.9KG621700, Pavir.9KG632300, Pavir.4NG195200, Pavir.4KG002100, Pavir.5NG026400, Pavir.J545200, Pavir.9KG319400, Pavir.7NG099200, Pavir.9KG302500,
Pavir.9KG561200, Pavir.5KG316500, Pavir.3KG117600, Pavir.7NG272700, Pavir.2KG011800, Pavir.J335700, Pavir.5KG614800, Pavir.2NG051800, Pavir.1KG489900, Pavir.9NG004900, Pavir.4KG266900, Pavir.9KG057800, Pavir.5KG417500, Pavir.3NG172400, Pavir.8NG110100, Pavir.5NG368400, Pavir.5KG389000, Pavir.9KG322000, Pavir.9KG299900, Pavir.2NG233400, Pavir.3KG437600, Pavir.3KG260300, Pavir.3NG048300, Pavir.4KG154100, Pavir.2KG137700,
Pavir.J648100, Pavir.7NG170900, Pavir.5KG028800, Pavir.6KG214100, Pavir.5KG651800, Pavir.5NG349700, Pavir.J711800, Pavir.6NG081500, Pavir.3NG010400, Pavir.8KG094500, Pavir.6NG151700, Pavir.9NG537300, Pavir.6NG304600, Pavir.7NG020800, Pavir.1NG253400, Pavir.8NG061900, Pavir.9KG338300, Pavir.9NG802200, Pavir.8NG327200, Pavir.5NG521800, Pavir.1NG066800, Pavir.8KG030200, Pavir.9NG233800, Pavir.5NG527500, Pavir.7NG407500,
Pavir.3KG519500, Pavir.4NG278700, Pavir.5NG271400, Pavir.5KG145300, Pavir.8KG288600, Pavir.5KG523800, Pavir.2KG044900, Pavir.5NG635800, Pavir.9KG216000, Pavir.9NG776800, Pavir.8NG098600, Pavir.2KG560100, Pavir.2NG340400, Pavir.1NG508000, Pavir.9NG110400, Pavir.4NG173800, Pavir.9NG601800, Pavir.2NG438900, Pavir.9NG760500, Pavir.6KG302200, Pavir.5KG165000, Pavir.1NG459500, Pavir.2KG533800, Pavir.6NG075800, Pavir.8NG292000,
Pavir.9NG160000, Pavir.5NG608100, Pavir.2NG413300, Pavir.9NG783200, Pavir.9KG119400, Pavir.5KG280300, Pavir.9NG569600, Pavir.8KG311900, Pavir.7NG279700, Pavir.5NG412900, Pavir.6KG180100, Pavir.2KG263900, Pavir.J212600, Pavir.6KG000500, Pavir.J693400, Pavir.9KG621600, Pavir.1NG186700, Pavir.5KG162400, Pavir.2KG584900, Pavir.9KG496200, Pavir.5NG617100, Pavir.J513100, Pavir.3NG109900, Pavir.9KG292200, Pavir.5KG473400,
Pavir.7KG088300, Pavir.4KG153700, Pavir.8NG090100, Pavir.9KG185000, Pavir.9NG696200, Pavir.3NG290300, Pavir.3NG045000, Pavir.8KG146300, Pavir.8NG015600, Pavir.2KG518100, Pavir.4KG261200, Pavir.2NG198900, Pavir.3KG426000, Pavir.J501400, Pavir.7NG064500, Pavir.J286300, Pavir.9NG021300, Pavir.9NG316600, Pavir.3KG158700, Pavir.4NG334300, Pavir.3NG208300, Pavir.8NG256200, Pavir.2KG020100, Pavir.7NG238300, Pavir.7KG247300,
Pavir.5KG570100, Pavir.1KG128000, Pavir.3KG282000, Pavir.4KG038000, Pavir.6KG397500, Pavir.1KG314300, Pavir.6KG047700, Pavir.5NG109300, Pavir.J590700, Pavir.9KG462000, Pavir.7NG173300, Pavir.9NG303500, Pavir.9KG123300, Pavir.1KG394400, Pavir.8NG331600, Pavir.6NG189600, Pavir.8NG104300, Pavir.3KG249300, Pavir.5KG481000, Pavir.7NG432600, Pavir.8NG032900, Pavir.3NG169100, Pavir.3KG298100, Pavir.3KG534800, Pavir.5NG235600,
Pavir.3KG210900, Pavir.6KG178300, Pavir.7NG019600, Pavir.3NG173500, Pavir.9KG013300, Pavir.4KG223400, Pavir.8KG377900, Pavir.4NG342300, Pavir.8NG250300, Pavir.6NG171600, Pavir.8KG022900, Pavir.1KG019000, Pavir.5NG523500, Pavir.6NG363900, Pavir.5KG029500, Pavir.J261100, Pavir.7KG247400, Pavir.8NG061200, Pavir.2KG035500, Pavir.5NG633300, Pavir.5NG207900, Pavir.7NG172500, Pavir.2NG032200, Pavir.2NG145700, Pavir.4KG267000,
Pavir.2NG002900, Pavir.J106400, Pavir.3NG076100, Pavir.2KG558100, Pavir.8KG258200, Pavir.9NG810000, Pavir.8NG124300, Pavir.3KG531700, Pavir.2KG549600, Pavir.3KG008500, Pavir.5KG679000, Pavir.1NG016500, Pavir.J684600, Pavir.6KG021900, Pavir.2KG031700, Pavir.7NG280600, Pavir.9NG495600, Pavir.5KG013300, Pavir.8KG221700, Pavir.9KG111900, Pavir.5KG453600, Pavir.1NG155000, Pavir.5KG223000, Pavir.5NG349300, Pavir.4KG149200,
Pavir.8KG195500, Pavir.4NG149800, Pavir.9KG621500, Pavir.2NG398300, Pavir.7KG184000, Pavir.6NG209400, Pavir.7NG043000, Pavir.9KG051100, Pavir.J494300, Pavir.6NG262500, Pavir.8KG287800, Pavir.9NG515800, Pavir.5KG611900, Pavir.3KG435800, Pavir.5NG434800, Pavir.1KG237000, Pavir.9KG413700, Pavir.2KG449400, Pavir.8KG066800, Pavir.1NG234100, Pavir.9KG370900, Pavir.5KG659200, Pavir.4KG324600, Pavir.J693500, Pavir.9NG763700,
Pavir.7KG019000, Pavir.1NG299300, Pavir.1KG074300, Pavir.5KG280400, Pavir.2NG301300, Pavir.2KG467300, Pavir.9KG052600, Pavir.2NG388400, Pavir.8NG354500, Pavir.9NG045100, Pavir.9KG245100, Pavir.8NG195600, Pavir.1KG434900, Pavir.J681800, Pavir.9KG215700, Pavir.5NG368800, Pavir.1NG495500, Pavir.3KG019600, Pavir.3NG061300, Pavir.9NG620600, Pavir.2KG364500, Pavir.1KG552700, Pavir.9NG534200, Pavir.4KG231600, Pavir.1NG182900,
Pavir.5KG241500, Pavir.9NG110300, Pavir.1NG142600, Pavir.9NG036500, Pavir.2NG084900, Pavir.3KG208200, Pavir.6NG205000, Pavir.9NG581200, Pavir.3NG279300, Pavir.2NG118700, Pavir.9NG523600, Pavir.8KG062400, Pavir.9NG035700, Pavir.2KG226700, Pavir.9KG231900, Pavir.3NG174600, Pavir.8KG330700, Pavir.9NG787800, Pavir.4KG244500, Pavir.2NG142100, Pavir.5NG238500, Pavir.4KG268900, Pavir.1NG323700, Pavir.1NG193400, Pavir.5KG659300,
Pavir.5KG086300, Pavir.5KG585500, Pavir.5KG648600, Pavir.2NG457800, Pavir.2NG526400, Pavir.5KG329800, Pavir.5NG199000
